A KEGG organism pathway
Organism: Leptospira tipperaryensis (Prokaryotes > Bacteria > Spirochaetota > Leptospira)
The steps and any description are KEGG's general ones. This genome's genes are matched to them by orthology.

## Reactions
* UDP-glucose <=> UDP-glucuronate. UDP-glucose + H2O + 2 NAD+ <=> UDP-glucuronate + 2 NADH + 2 H+ (R00286, EC 1.1.1.22). Catalysed by UDPglucose 6-dehydrogenase: A0128_14470.
* D-Glucose 1-phosphate => UDP-glucose. UTP + D-Glucose 1-phosphate <=> Diphosphate + UDP-glucose (R00289, EC 2.7.7.9). Catalysed by UTP--glucose-1-phosphate uridylyltransferase: A0128_20840.
* D-Ribulose 5-phosphate <=> D-Xylulose 5-phosphate (R01529, EC 5.1.3.1). Catalysed by ribulose-phosphate 3-epimerase: A0128_09900.
* D-Ribitol 5-phosphate <=> CDP-ribitol. CTP + D-Ribitol 5-phosphate <=> Diphosphate + CDP-ribitol (R02921, EC 2.7.7.40). Catalysed by D-ribitol-5-phosphate cytidylyltransferase: A0128_15365.

This pathway is Pentose and glucuronate interconversions - Leptospira tipperaryensis.
KEGG pathway laj00040
Class: Metabolism > Carbohydrate metabolism
